L-arginine biosynthesis in Heyndrickxia ginsengihumi

Class: Amino-acid biosynthesis. Proteins placed by automatic annotation (unreviewed entries).

Sub-pathway: N(2)-acetyl-L-ornithine from L-glutamate
Step 1 of 4: amino-acid N-acetyltransferase (EC 2.3.1.1); glutamate N-acetyltransferase (EC 2.3.1.35). Genes: argJ (G4D61_11445, A0A0A6VDP4)
  L-glutamate + acetyl-CoA = N-acetyl-L-glutamate + CoA + H(+) [RHEA:24292]
  N(2)-acetyl-L-ornithine + L-glutamate = N-acetyl-L-glutamate + L-ornithine [RHEA:15349]
Step 2 of 4: acetylglutamate kinase (EC 2.7.2.8). Genes: argB (G4D61_11440, A0A0A6V985)
  N-acetyl-L-glutamate + ATP = N-acetyl-L-glutamyl 5-phosphate + ADP [RHEA:14629]
Step 3 of 4: N-acetyl-gamma-glutamyl-phosphate reductase (EC 1.2.1.38). Genes: argC (G4D61_11450, A0A6M0P9I8)
  N-acetyl-L-glutamate 5-semialdehyde + phosphate + NADP(+) = N-acetyl-L-glutamyl 5-phosphate + NADPH + H(+) [RHEA:21588]
Step 4 of 4: acetylornithine transaminase (EC 2.6.1.11). Genes: argD (G4D61_11435, A0A6M0P7T3)
  N(2)-acetyl-L-ornithine + 2-oxoglutarate = N-acetyl-L-glutamate 5-semialdehyde + L-glutamate [RHEA:18049]

Sub-pathway: carbamoyl phosphate from bicarbonate
Step 1 of 1: carbamoyl-phosphate synthase (glutamine-hydrolyzing) (EC 6.3.5.5). Genes: carA (G4D61_11430, A0A0A6VAN4), carA (G4D61_01445, A0A0A6VFF6)
  hydrogencarbonate + L-glutamine + 2 ATP + H2O = carbamoyl phosphate + L-glutamate + 2 ADP + phosphate + 2 H(+) [RHEA:18633]
  L-glutamine + H2O = L-glutamate + NH4(+) [RHEA:15889]
Step 1 of 1: carbamoyl-phosphate synthase (glutamine-hydrolyzing) (EC 6.3.5.5); carbamoyl-phosphate synthase (ammonia) (EC 6.3.4.16). Genes: carB (G4D61_01440, A0A0A6Y1P1), carB (G4D61_11425, A0A6M0P8F6)
  hydrogencarbonate + L-glutamine + 2 ATP + H2O = carbamoyl phosphate + L-glutamate + 2 ADP + phosphate + 2 H(+) [RHEA:18633]
  hydrogencarbonate + NH4(+) + 2 ATP = carbamoyl phosphate + 2 ADP + phosphate + 2 H(+) [RHEA:18029]

Sub-pathway: L-arginine from L-ornithine and carbamoyl phosphate
Step 2 of 3: argininosuccinate synthase (EC 6.3.4.5). Genes: argG (G4D61_11415, A0A0A6VAZ1)
  L-citrulline + L-aspartate + ATP = 2-(N(omega)-L-arginino)succinate + AMP + diphosphate + H(+) [RHEA:10932]
Step 3 of 3: argininosuccinate lyase (EC 4.3.2.1). Genes: argH (G4D61_11410, A0A6M0P788)
  2-(N(omega)-L-arginino)succinate = fumarate + L-arginine [RHEA:24020]

Not placed at a step:
Other members. Genes: argR (G4D61_08910, A0A0A6VCH9)
